MapMan bin: RNA processing > organelle machinery > RNA modification > C-to-U RNA editing > PPR-type RNA editing factor activities > RNA editing factor (MEF12)
Species: Sorghum bicolor
Database: MapMan bin assignment (PLAZA 5.0)
Identifier: 16.11.3.3.4.10
Parent bin: RNA processing > organelle machinery > RNA modification > C-to-U RNA editing > PPR-type RNA editing factor activities

Genes assigned to this bin (1):
- LOC8075929 (pentatricopeptide repeat-containing protein At3g09040, mitochondrial)
